A KEGG organism pathway
Organism: Duncaniella sp. B8 (Prokaryotes > Bacteria > Bacteroidota > Duncaniella)
Genes are placed on KEGG's reference pathway by orthology. The organism may not use every step.

## Reactions
  4-Phospho-D-erythronate <=> 2-Oxo-3-hydroxy-4-phosphobutanoate. 4-Phospho-D-erythronate + NAD+ <=> 2-Oxo-3-hydroxy-4-phosphobutanoate + NADH + H+ (R04210, EC 1.1.1.290). Catalysed by erythronate-4-phosphate dehydrogenase: FDZ78_04825.
  2-Oxo-3-hydroxy-4-phosphobutanoate <=> O-Phospho-4-hydroxy-L-threonine. O-Phospho-4-hydroxy-L-threonine + 2-Oxoglutarate <=> 2-Oxo-3-hydroxy-4-phosphobutanoate + L-Glutamate (R05085, EC 2.6.1.52). Catalysed by phosphoserine aminotransferase: serC (FDZ78_08230).
  3-Amino-2-oxopropyl phosphate => Pyridoxine phosphate. 3-Amino-2-oxopropyl phosphate + 1-Deoxy-D-xylulose 5-phosphate <=> Pyridoxine phosphate + Orthophosphate + 2 H2O (R05838, EC 2.6.99.2). Catalysed by pyridoxine 5-phosphate synthase: FDZ78_09595.
  O-Phospho-4-hydroxy-L-threonine => 4-Hydroxy-L-threonine. O-Phospho-4-hydroxy-L-threonine + H2O <=> 4-Hydroxy-L-threonine + Orthophosphate (R05086, EC 4.2.3.1). Catalysed by threonine synthase: thrC (FDZ78_10150), thrC (FDZ78_12635).

The pathway described above: Vitamin B6 metabolism - Duncaniella sp. B8
KEGG pathway dun00750
Class: Metabolism > Metabolism of cofactors and vitamins
